Pathway: RNA polymerase - Bosea sp. PAMC 26642
KEGG pathway bop03020
Organism: Bosea sp. PAMC 26642 (Prokaryotes > Bacteria > Alphaproteobacteria > Allobosea)
Genes are placed on KEGG's reference pathway by orthology. The organism may not use every step.
Class: Genetic Information Processing > Transcription

Genes:
AXW83_08660: DNA-directed RNA polymerase subunit beta [K03043; EC 2.7.7.6]
AXW83_08655: DNA-directed RNA polymerase subunit beta' [K03046; EC 2.7.7.6]
AXW83_08490: DNA-directed RNA polymerase subunit alpha [K03040; EC 2.7.7.6]
AXW83_03620: DNA-directed RNA polymerase subunit omega [K03060; EC 2.7.7.6]
AXW83_02105: hypothetical protein [K03048]
